Organism: Cynara cardunculus var. scolymus

Inferred computationally, by protein orthology, from the curated rice pathway; names of forms and residue numbers follow that pathway's proteins.

Steps, following the curated links (steps without a link are placed after those that make their inputs):

Reaction 1: UDP-N-acetylmuramoylalanine--D-glutamate ligase
Equation: UDP-N-acetylmuramoyl-L-alanine + D-Glu + ATP -> UDP-N-acetylmuramoyl-L-alanyl-D-glutamate + Pi + ADP
Takes place in: cytosol
Catalyst: Ccrd_002523, UDP-N-acetylmuramoylalanine-D-glutamate ligase activity (EC 6.3.2.9)
Where:
  D-Glu = D-glutamic acid
  UDP-N-acetylmuramoyl-L-alanyl-D-glutamate = UDP-N-acetylmuramoyl-L-alanyl-D-glutamic acid
Next: step 2

Reaction 2: UDP-N-acetylmuramoylalanyl-D-glutamate--2,6-diaminopimelate ligase
Equation: UDP-N-acetylmuramoyl-L-alanyl-D-glutamate + meso-diaminopimelate + ATP -> UDP-N-acetylmuramoyl-L-alanyl-D-glutamyl-meso-2,6-diaminoheptanedioate + Pi + ADP
Takes place in: cytosol
Catalyst: Ccrd_002523, UDP-N-acetylmuramoylalanine-D-glutamate ligase activity (EC 6.3.2.9)
Where:
  meso-diaminopimelate = meso-2,6-diaminopimelic acid
  UDP-N-acetylmuramoyl-L-alanyl-D-glutamyl-meso-2,6-diaminoheptanedioate = UDP-N-acetylmuramoyl-L-alanyl-D-gamma-glutamyl-meso-2,6-diaminoheptanedioic acid
Next: step 4

Reaction 3: D-alanine--D-alanine ligase
Equation: 2 D-Ala [cytosol] + ATP [cytosol] -> D-alanyl-D-alanine [cytoplasm] + Pi [cytosol] + ADP [cytosol]
Catalyst: D-alanine--D-alanine ligase [cytosol], D-alanine-D-alanine ligase activity (EC 6.3.2.4)
Where:
  D-Ala = D-alanine
  D-alanine--D-alanine ligase = any of Ccrd_014472, Ccrd_010286
Next: step 4

Reaction 4: UDP-N-acetylmuramoylalanyl-D-glutamyl-2,6-diaminopimelate--D-alanyl- D-alanine ligase
Equation: UDP-N-acetylmuramoyl-L-alanyl-D-glutamyl-meso-2,6-diaminoheptanedioate [cytosol] + D-alanyl-D-alanine [cytoplasm] + ATP [cytosol] -> a UDP-N-acetylmuramoyl-pentapeptide [cytosol] + Pi [cytosol] + ADP [cytosol]
Catalyst: Ccrd_002523 [cytosol], UDP-N-acetylmuramoylalanine-D-glutamate ligase activity (EC 6.3.2.9)

Reaction 5: UDP-N-acetylglucosamine 1-carboxyvinyltransferase
Equation: UDP-GlcNAc + PEP -> UDP-GlcNAc-enolpyruvate + Pi
Takes place in: cytosol
Catalyst: Ccrd_010954, UDP-N-acetylglucosamine 1-carboxyvinyltransferase activity (EC 2.5.1.7)
Where:
  UDP-GlcNAc = UDP-N-acetyl-alpha-D-glucosamine(2-)
  PEP = phosphonatoenolpyruvate
  UDP-GlcNAc-enolpyruvate = UDP-N-acetyl-3-O-(1-carboxyvinyl)-D-glucosamine

Participating genes (4): Ccrd_002523, Ccrd_010286, Ccrd_010954, Ccrd_014472

Name of the pathway: Peptidoglycan biosynthesis I
Plant Reactome R-CCD-1119436

Parent pathway: Carbohydrate metabolism